Valine, leucine and isoleucine biosynthesis in Tuber melanosporum (strain Mel28)
Subsystem of Path2Models BMID000000141477, a genome-scale metabolic model of Tuber melanosporum (strain Mel28). It holds 22 reactions and 13 genes.
The model assigns no subsystems; reactions are grouped by the KEGG pathway of their KEGG reaction, so a group may be only a fragment of its pathway. Arrows are two-way because the pipeline did not curate directions.

- 3-hydroxy-3-methyl-2-oxobutanoate ⇌ 2-acetyllactate in the intracellular. 2-Acetolactate methylmutase (EC 1.1.1.86, 5.4.99.3), encoded by GSTUM_00011835001.
- H(+) + 2 pyruvate ⇌ CO(2) + 2-acetyllactate in the intracellular. pyruvate:pyruvate acetaldehydetransferase (decarboxylating) (EC 2.2.1.6, 4.1.3.18), encoded by GSTUM_00003893001 or GSTUM_00009396001.
- NADH(2-) + CO(2) + 2-oxobutanoate ⇌ D-erythro-3-methylmalate(2-) + NAD(+) in the intracellular. (2R,3S)-3-methylmalate:NAD+ oxidoreductase (EC 1.1.1.85, 1.1.1.n5), encoded by GSTUM_00006378001.
- H(+) + NADH(2-) + (2S)-2-isopropyl-3-oxosuccinate(2-) ⇌ NAD(+) + (2R,3S)-3-isopropylmalate(2-) in the intracellular. 3-Isopropylmalate:NAD+ oxidoreductase (EC 1.1.1.85), encoded by GSTUM_00006378001.
- (2R,3S)-3-isopropylmalate(2-) ⇌ 2-isopropylmaleate(2-) + H2O in the intracellular. 3-Isopropylmalate hydro-lyase (EC 4.2.1.33), encoded by GSTUM_00006413001.
- (2S)-2-isopropylmalate(2-) ⇌ 2-isopropylmaleate(2-) + H2O in the intracellular. 2-Isopropylmalate hydro-lyase (EC 4.2.1.33), encoded by GSTUM_00006413001.
- H(+) + NADH(2-) + NH4(+) + 4-methyl-2-oxopentanoate ⇌ L-leucine zwitterion + H2O + NAD(+) in the intracellular. L-leucine:NAD+ oxidoreductase (deaminating) (EC 1.4.1.9), encoded by GSTUM_00000969001 or GSTUM_00003754001 or GSTUM_00011000001.
- 4-methyl-2-oxopentanoate + L-glutamate ⇌ L-leucine zwitterion + 2-oxoglutarate in the intracellular. L-Leucine:2-oxoglutarate aminotransferase (EC 2.6.1.42, 2.6.1.6, 2.6.1.67), encoded by GSTUM_00000969001 or GSTUM_00003754001 or GSTUM_00011000001.
- 3-methyl-2-oxobutanoate + L-glutamate ⇌ L-valine zwitterion + 2-oxoglutarate in the intracellular. L-Valine:2-oxoglutarate aminotransferase (EC 2.6.1.42, 2.6.1.6), encoded by GSTUM_00000969001 or GSTUM_00003754001 or GSTUM_00011000001.
- 2-oxoglutarate + L-isoleucine zwitterion ⇌ (S)-3-methyl-2-oxovalerate + L-glutamate in the intracellular. L-Isoleucine:2-oxoglutarate aminotransferase (EC 2.6.1.42, 2.6.1.67), encoded by GSTUM_00000969001 or GSTUM_00003754001 or GSTUM_00011000001.
- H2O + (S)-3-methyl-2-oxovalerate ⇌ (2R,3R)-2,3-dihydroxy-3-methylpentanoate in the intracellular. (R)-2,3-Dihydroxy-3-methylpentanoate hydro-lyase (EC 4.2.1.9), encoded by GSTUM_00007244001 or GSTUM_00010247001.
- H(+) + (R)-3-hydroxy-3-methyl-2-oxopentanoate + NADPH ⇌ (2R,3R)-2,3-dihydroxy-3-methylpentanoate + NADP(+) in the intracellular. (R)-2,3-Dihydroxy-3-methylpentanoate:NADP+ oxidoreductase (isomerizing) (EC 1.1.1.86), encoded by GSTUM_00011835001.
- H(+) + 3-hydroxy-3-methyl-2-oxobutanoate + NADPH ⇌ NADP(+) + 2,3-dihydroxy-3-methylbutanoate in the intracellular. (R)-2,3-Dihydroxy-3-methylbutanoate:NADP+ oxidoreductase (isomerizing) (EC 1.1.1.86), encoded by GSTUM_00011835001.
- 2,3-dihydroxy-3-methylbutanoate ⇌ H2O + 3-methyl-2-oxobutanoate in the intracellular. 2,3-Dihydroxy-3-methylbutanoate hydro-lyase (EC 4.2.1.9), encoded by GSTUM_00007244001 or GSTUM_00010247001.
- H2O + acetyl-CoA(4-) + 3-methyl-2-oxobutanoate ⇌ H(+) + CoA + (2S)-2-isopropylmalate(2-) in the intracellular. acetyl-CoA:3-methyl-2-oxobutanoate C-acetyltransferase (thioester-hydrolysing, carboxymethyl-forming) (EC 2.3.3.13, 4.1.3.12), encoded by GSTUM_00008878001.
- 3-methyl-2-oxobutanoate + L-alanine zwitterion ⇌ L-valine zwitterion + pyruvate in the intracellular. L-Valine:pyruvate aminotransferase (EC 2.6.1.66), encoded by GSTUM_00000969001 or GSTUM_00003754001 or GSTUM_00011000001.
- H(+) + 2-oxobutanoate + pyruvate ⇌ (S)-2-hydroxy-2-ethyl-3-oxobutanoate + CO(2) in the intracellular. pyruvate:2-oxobutanoate acetaldehydetransferase (decarboxylating) (EC 2.2.1.6, 4.1.3.18), encoded by GSTUM_00003893001 or GSTUM_00009396001.
- (S)-2-hydroxy-2-ethyl-3-oxobutanoate ⇌ (R)-3-hydroxy-3-methyl-2-oxopentanoate in the intracellular. (S)-2-Aceto-2-hydroxybutanoate:NADP+ oxidoreductase (isomerizing) (EC 1.1.1.86, 5.4.99.3), encoded by GSTUM_00011835001.
- H(+) + (2S)-2-isopropyl-3-oxosuccinate(2-) ⇌ CO(2) + 4-methyl-2-oxopentanoate in the intracellular. R01652 (EC 1.1.1.85), encoded by GSTUM_00006378001.
- H(+) + NADH(2-) + NH4(+) + 3-methyl-2-oxobutanoate ⇌ L-valine zwitterion + H2O + NAD(+) in the intracellular. L-Valine:NAD+ oxidoreductase(deaminating) (EC 1.4.1.23, 1.4.1.9), encoded by GSTUM_00000969001 or GSTUM_00003754001 or GSTUM_00011000001.
- H2O + L-isoleucine zwitterion + NAD(+) ⇌ H(+) + NADH(2-) + NH4(+) + (S)-3-methyl-2-oxovalerate in the intracellular. L-Isoleucine:NAD+ oxidoreductase(deaminating) (EC 1.4.1.9), encoded by GSTUM_00000969001 or GSTUM_00003754001 or GSTUM_00011000001.
- NH4(+) + 2-oxobutanoate ⇌ L-threonine zwitterion in the intracellular. L-threonine ammonia-lyase (2-oxobutanoate-forming) (EC 4.3.1.19), encoded by GSTUM_00003530001 or GSTUM_00011834001.